# Tyrosine metabolism - Pseudomonas mediterranea
KEGG pathway pmed00350
Organism: Pseudomonas mediterranea (Prokaryotes > Bacteria > other Gammaproteobacteria > Pseudomonas)
The steps and any description are KEGG's general ones. This genome's genes are matched to them by orthology.
Class: Metabolism > Amino acid metabolism

Tyrosine degradation, tyrosine => homogentisate (module M00044, complete in this genome)
Step 1: L-Tyrosine <=> 3-(4-Hydroxyphenyl)pyruvate. L-Tyrosine + 2-Oxoglutarate <=> 3-(4-Hydroxyphenyl)pyruvate + L-Glutamate (R00734, EC 2.6.1.1, 2.6.1.57, 2.6.1.9). Catalysed by aspartate aminotransferase: E3Z27_07725; histidinol-phosphate aminotransferase: E3Z27_04300, E3Z27_08260, E3Z27_11345; aromatic-amino-acid transaminase: E3Z27_18990.
Step 2: 3-(4-Hydroxyphenyl)pyruvate => Homogentisate. 3-(4-Hydroxyphenyl)pyruvate + Oxygen <=> Homogentisate + CO2 (R02521, EC 1.13.11.27). Catalysed by 4-hydroxyphenylpyruvate dioxygenase: hppD (E3Z27_16935).
Step 3: Homogentisate => 4-Maleylacetoacetate. Homogentisate + Oxygen <=> 4-Maleylacetoacetate (R02519, EC 1.13.11.5). Catalysed by homogentisate 1,2-dioxygenase: E3Z27_04480.
Step 4: 4-Maleylacetoacetate <=> 4-Fumarylacetoacetate (R03181, EC 5.2.1.2). Catalysed by maleylacetoacetate isomerase: maiA (E3Z27_04490).
Step 5: 4-Fumarylacetoacetate => Acetoacetate + Fumarate. Acetoacetate + Fumarate <=> 4-Fumarylacetoacetate + H2O (R01364, EC 3.7.1.2). Catalysed by fumarylacetoacetase: fahA (E3Z27_04485).

Homoprotocatechuate degradation, homoprotocatechuate => 2-oxohept-3-enedioate (module M00533, complete in this genome)
Step 1: 3,4-Dihydroxyphenylacetate <=> 2-Hydroxy-5-carboxymethylmuconate semialdehyde. 3,4-Dihydroxyphenylacetate + Oxygen <=> 2-Hydroxy-5-carboxymethylmuconate semialdehyde (R03303, EC 1.13.11.15). Catalysed by 3,4-dihydroxyphenylacetate 2,3-dioxygenase: hpaD (E3Z27_12220).
Step 2: 2-Hydroxy-5-carboxymethylmuconate semialdehyde <=> 5-Carboxymethyl-2-hydroxymuconate. 2-Hydroxy-5-carboxymethylmuconate semialdehyde + NAD+ + H2O <=> 5-Carboxymethyl-2-hydroxymuconate + NADH + H+ (R04418, EC 1.2.1.60). Catalysed by 5-carboxymethyl-2-hydroxymuconic-semialdehyde dehydrogenase: hpaE (E3Z27_12225).
Step 3: 5-Carboxymethyl-2-hydroxymuconate <=> 5-Carboxy-2-oxohept-3-enedioate (R04379, EC 5.3.3.10). Catalysed by 5-carboxymethyl-2-hydroxymuconate isomerase: E3Z27_07095, E3Z27_12215.
Step 4: 5-Carboxy-2-oxohept-3-enedioate => 2-Hydroxyhepta-2,4-dienedioate. 5-Carboxy-2-oxohept-3-enedioate <=> 2-Hydroxyhepta-2,4-dienedioate + CO2 (R04380, EC 4.1.1.68). Catalysed by 5-oxopent-3-ene-1,2,5-tricarboxylate decarboxylase / 2-hydroxyhepta-2,4-diene-1,7-dioate isomerase: E3Z27_12230, E3Z27_12235.
Step 5: 2-Hydroxyhepta-2,4-dienedioate <=> 2-Oxohept-3-enedioate. 2-Oxohept-3-enedioate <=> 2-Hydroxyhepta-2,4-dienedioate (R04134, EC 5.3.3.-). Catalysed by 5-oxopent-3-ene-1,2,5-tricarboxylate decarboxylase / 2-hydroxyhepta-2,4-diene-1,7-dioate isomerase: E3Z27_12230, E3Z27_12235.

Further reactions
  3,4-Dihydroxyphenylacetaldehyde => 3,4-Dihydroxyphenylacetate. 3,4-Dihydroxyphenylacetaldehyde + NAD+ + H2O <=> 3,4-Dihydroxyphenylacetate + NADH + H+ (R03300, EC 1.2.1.39). Catalysed by phenylacetaldehyde dehydrogenase: E3Z27_12125, E3Z27_14590.
  Tyramine => 4-Hydroxyphenylacetaldehyde. Tyramine + H2O + Oxygen <=> 4-Hydroxyphenylacetaldehyde + Ammonia + Hydrogen peroxide (R02382, EC 1.4.3.4). Catalysed by monoamine oxidase: E3Z27_26430.
  4-Hydroxyphenylacetaldehyde <=> 4-Hydroxyphenylacetate. 4-Hydroxyphenylacetaldehyde + NAD+ + H2O <=> 4-Hydroxyphenylacetate + NADH + H+ (R02695, EC 1.2.1.39). Catalysed by phenylacetaldehyde dehydrogenase: E3Z27_12125, E3Z27_14590.
  3-Fumarylpyruvate => Pyruvate + Fumarate. 3-Fumarylpyruvate + H2O <=> Fumarate + Pyruvate (R01085, EC 3.7.1.20). Catalysed by fumarylpyruvate hydrolase: E3Z27_19405.
  4-Hydroxyphenylacetate => 3,4-Dihydroxyphenylacetate. 4-Hydroxyphenylacetate + Oxygen + NADH + H+ <=> 3,4-Dihydroxyphenylacetate + NAD+ + H2O (R02698, EC 1.14.14.9). Catalysed by 4-hydroxyphenylacetate 3-hydroxylase, reductase component: E3Z27_12190; 4-hydroxyphenylacetate 3-monooxygenase: E3Z27_12185.
  2-Hydroxyhepta-2,4-dienedioate => 2,4-Dihydroxyhept-2-enedioate. 2-Hydroxyhepta-2,4-dienedioate + H2O <=> 2,4-Dihydroxyhept-2-enedioate (R06897, EC 4.2.1.-). Catalysed by 2-oxo-hept-3-ene-1,7-dioate hydratase: hpaH (E3Z27_12205).
  2,4-Dihydroxyhept-2-enedioate => Succinate semialdehyde. Succinate semialdehyde + Pyruvate <=> 2,4-Dihydroxyhept-2-enedioate (R01647, EC 4.1.2.52). Catalysed by 4-hydroxy-2-oxoheptanedioate aldolase: hpaI (E3Z27_12200).
  Succinate semialdehyde => Succinate. Succinate semialdehyde + NAD+ + H2O <=> Succinate + NADH + H+ (R00713, EC 1.2.1.16). Catalysed by succinate-semialdehyde dehydrogenase / glutarate-semialdehyde dehydrogenase: gabD (E3Z27_00785), E3Z27_13015, E3Z27_17340.
  Succinate semialdehyde => Succinate. Succinate semialdehyde + NADP+ + H2O <=> Succinate + NADPH + H+ (R00714, EC 1.2.1.16, 1.2.1.79). Catalysed by succinate-semialdehyde dehydrogenase / glutarate-semialdehyde dehydrogenase: gabD, E3Z27_13015, E3Z27_17340.
  2-Oxohept-3-enedioate => 2,4-Dihydroxyhept-2-enedioate. 2-Oxohept-3-enedioate + H2O <=> 2,4-Dihydroxyhept-2-enedioate (R04132, EC 4.2.1.-). Catalysed by 2-oxo-hept-3-ene-1,7-dioate hydratase: hpaH.
  Dopamine => 3,4-Dihydroxyphenylacetaldehyde. Dopamine + H2O + Oxygen <=> 3,4-Dihydroxyphenylacetaldehyde + Ammonia + Hydrogen peroxide (R04300, EC 1.4.3.4). Catalysed by monoamine oxidase: E3Z27_26430.
  3-Methoxytyramine => 3-Methoxy-4-hydroxyphenylacetaldehyde. 3-Methoxytyramine + H2O + Oxygen <=> 3-Methoxy-4-hydroxyphenylacetaldehyde + Hydrogen peroxide + Ammonia (R04890, EC 1.4.3.4). Catalysed by monoamine oxidase: E3Z27_26430.
  L-Noradrenaline => 3,4-Dihydroxymandelaldehyde. L-Noradrenaline + H2O + Oxygen <=> 3,4-Dihydroxymandelaldehyde + Ammonia + Hydrogen peroxide (R02532, EC 1.4.3.4). Catalysed by monoamine oxidase: E3Z27_26430.
  L-Normetanephrine => 3-Methoxy-4-hydroxyphenylglycolaldehyde. L-Normetanephrine + H2O + Oxygen <=> 3-Methoxy-4-hydroxyphenylglycolaldehyde + Ammonia + Hydrogen peroxide (R04893, EC 1.4.3.4). Catalysed by monoamine oxidase: E3Z27_26430.
  L-Adrenaline => 3,4-Dihydroxymandelaldehyde. L-Adrenaline + H2O + Oxygen <=> 3,4-Dihydroxymandelaldehyde + Methylamine + Hydrogen peroxide (R02919, EC 1.4.3.4). Catalysed by monoamine oxidase: E3Z27_26430.
  L-Metanephrine => 3-Methoxy-4-hydroxyphenylglycolaldehyde. L-Metanephrine + H2O + Oxygen <=> 3-Methoxy-4-hydroxyphenylglycolaldehyde + Hydrogen peroxide + Methylamine (R04894, EC 1.4.3.4). Catalysed by monoamine oxidase: E3Z27_26430.
  3,4-Dihydroxyphenylethyleneglycol <=> 3,4-Dihydroxymandelaldehyde. 3,4-Dihydroxyphenylethyleneglycol + NAD+ <=> 3,4-Dihydroxymandelaldehyde + NADH + H+ (R04880, EC 1.1.1.1). Catalysed by S-(hydroxymethyl)glutathione dehydrogenase / alcohol dehydrogenase: E3Z27_05690; alcohol dehydrogenase, propanol-preferring: E3Z27_11650; alcohol dehydrogenase: yiaY (E3Z27_06840).

Modules complete in this genome
  Tyrosine degradation, tyrosine => homogentisate (M00044)
  Homoprotocatechuate degradation, homoprotocatechuate => 2-oxohept-3-enedioate (M00533)
